Selenocysteinyl-tRNA(Sec) biosynthesis in Sphaerochaeta globosa str. Buddy

Class: Aminoacyl-tRNA biosynthesis. Proteins placed by automatic annotation (unreviewed entries).

Sub-pathway: L-seryl-tRNA(Sec) from L-serine and tRNA(Sec)
Step 1 of 1: serine--tRNA ligase (EC 6.1.1.11). Genes: serS (SpiBuddy_1796, F0RWI9)
  tRNA(Ser) + L-serine + ATP = L-seryl-tRNA(Ser) + AMP + diphosphate + H(+) [RHEA:12292]
  tRNA(Sec) + L-serine + ATP = L-seryl-tRNA(Sec) + AMP + diphosphate + H(+) [RHEA:42580]
